Organism: Desulfarculus baarsii DSM 2075, genome GCF_000143965.1 (Thermodesulfobacteriota); 3 of 3 orthologous groups of one pathway present.

- LipA, Lipoate synthase (COG0320; EC 2.8.1.8): DEBA_RS14900 (WP_013259772.1, 508 aa)
  [[Fe-S] cluster scaffold protein carrying a second [4Fe-4S](2+) cluster] + N(6)-octanoyl-L-lysyl-[protein] + 2 oxidized [2Fe-2S]-[ferredoxin] + 2 S-adenosyl-L-methionine + 4 H(+) = [[Fe-S] cluster scaffold protein] + N(6)-[(R)-dihydrolipoyl]-L-lysyl-[protein] + 4 Fe(3+) + 2 hydrogen sulfide + 2 5'-deoxyadenosine + 2 L-methionine + 2 reduced [2Fe-2S]-[ferredoxin]
- LipB, Lipoate-protein ligase B (COG0321; EC 2.3.1.181): DEBA_RS03590 (WP_013257544.1, 223 aa), DEBA_RS14900 (WP_013259772.1, 508 aa)
  octanoyl-[ACP] + L-lysyl-[protein] = N(6)-octanoyl-L-lysyl-[protein] + holo-[ACP] + H(+)
- LplA, Lipoate-protein ligase A (COG0095; EC 6.3.1.20): DEBA_RS14920 (WP_013259776.1, 348 aa), DEBA_RS15180 (WP_013259829.1, 519 aa)
  L-lysyl-[lipoyl-carrier protein] + (R)-lipoate + ATP = N(6)-[(R)-lipoyl]-L-lysyl-[lipoyl-carrier protein] + AMP + diphosphate + H(+)

Pathway or system: Lipoate biosynthesis.
